Pathway: Quorum sensing - Candidatus Azobacteroides pseudotrichonymphae
KEGG pathway aps02024
Organism: Candidatus Azobacteroides pseudotrichonymphae (Prokaryotes > Bacteria > Bacteroidota > Azobacteroides)
The steps and any description are KEGG's general ones. This genome's genes are matched to them by orthology.
Class: Cellular Processes > Cellular community - prokaryotes

Genes
- CFPG_020: anthranilate synthase component I [K01657; EC 4.1.3.27]
- CFPG_389: anthranilate synthase component II [K01658; EC 4.1.3.27]
- CFPG_168: preprotein translocase YidC subunit [K03217]
- CFPG_149: preprotein translocase SecD/SecF subunit [K12257]
- CFPG_012: putative preprotein translocase SecE subunit [K03073]
- CFPG_063: putative preprotein translocase SecG subunit [K03075]
- CFPG_075: preprotein translocase SecY subunit [K03076]
- CFPG_164: preprotein translocase YajC subunit [K03210]
- CFPG_337: preprotein translocase SecA subunit [K03070; EC 7.4.2.8]
- CFPG_123: signal recognition particle receptor FtsY [K03110]
- CFPG_579: signal recognition particle protein [K03106; EC 3.6.5.4]
